Tyrosine metabolism - Methylibium sp. Pch-M
KEGG pathway metp00350
Organism: Methylibium sp. Pch-M (Prokaryotes > Bacteria > Betaproteobacteria > Methylibium)
The steps and any description are KEGG's general ones. This genome's genes are matched to them by orthology.
Only part of this genome's gene assignments is listed here.
Class: Metabolism > Amino acid metabolism

[Tyrosine degradation, tyrosine => homogentisate (module M00044, complete in this genome)]
(1) L-Tyrosine <=> 3-(4-Hydroxyphenyl)pyruvate. L-Tyrosine + 2-Oxoglutarate <=> 3-(4-Hydroxyphenyl)pyruvate + L-Glutamate (R00734, EC 2.6.1.57, 2.6.1.9). Catalysed by histidinol-phosphate aminotransferase: C1M51_13210; aromatic-amino-acid transaminase: C1M51_08295, C1M51_15505.
(2) 3-(4-Hydroxyphenyl)pyruvate => Homogentisate. 3-(4-Hydroxyphenyl)pyruvate + Oxygen <=> Homogentisate + CO2 (R02521, EC 1.13.11.27). Catalysed by 4-hydroxyphenylpyruvate dioxygenase: hppD (C1M51_10950).
(3) Homogentisate => 4-Maleylacetoacetate. Homogentisate + Oxygen <=> 4-Maleylacetoacetate (R02519, EC 1.13.11.5). Catalysed by homogentisate 1,2-dioxygenase: C1M51_13565.
(4) 4-Maleylacetoacetate <=> 4-Fumarylacetoacetate (R03181, EC 5.2.1.2). Catalysed by maleylacetoacetate isomerase: maiA (C1M51_18260).
(5) 4-Fumarylacetoacetate => Acetoacetate + Fumarate. Acetoacetate + Fumarate <=> 4-Fumarylacetoacetate + H2O (R01364, EC 3.7.1.2). Catalysed by fumarylacetoacetate (FAA) hydrolase: C1M51_08045.

[Further reactions]
* 3,4-Dihydroxy-L-phenylalanine => Dopamine. 3,4-Dihydroxy-L-phenylalanine <=> Dopamine + CO2 (R02080, EC 4.1.1.28). Catalysed by aromatic-L-amino-acid/L-tryptophan decarboxylase: C1M51_06520.
* L-Tyrosine => Tyramine. L-Tyrosine <=> Tyramine + CO2 (R00736, EC 4.1.1.28). Catalysed by aromatic-L-amino-acid/L-tryptophan decarboxylase: C1M51_06520.
* 3-Fumarylpyruvate => Pyruvate + Fumarate. 3-Fumarylpyruvate + H2O <=> Fumarate + Pyruvate (R01085, EC 3.7.1.20). Catalysed by fumarylpyruvate hydrolase: C1M51_18255.
* 2,4-Dihydroxyhept-2-enedioate => Succinate semialdehyde. Succinate semialdehyde + Pyruvate <=> 2,4-Dihydroxyhept-2-enedioate (R01647, EC 4.1.2.52). Catalysed by 4-hydroxy-2-oxoheptanedioate aldolase: C1M51_04380.
* Succinate semialdehyde => Succinate. Succinate semialdehyde + NAD+ + H2O <=> Succinate + NADH + H+ (R00713, EC 1.2.1.16). Catalysed by succinate-semialdehyde dehydrogenase / glutarate-semialdehyde dehydrogenase: C1M51_15670.
* Succinate semialdehyde => Succinate. Succinate semialdehyde + NADP+ + H2O <=> Succinate + NADPH + H+ (R00714, EC 1.2.1.16, 1.2.1.79). Catalysed by succinate-semialdehyde dehydrogenase / glutarate-semialdehyde dehydrogenase: C1M51_15670.

[Modules complete in this genome]
* Tyrosine degradation, tyrosine => homogentisate (M00044)
